RNA biosynthesis > RNA polymerase II-dependent transcription > RNA polymerase-II assembly and nuclear import > nuclear import factor (RIMA)
Daucus carota, MapMan bin assignment (PLAZA 5.0)

Identifier: 15.3.1.2
Parent bin: RNA biosynthesis > RNA polymerase II-dependent transcription > RNA polymerase-II assembly and nuclear import

Genes assigned to this bin (1):
- DCAR_005271
